# Glycerophospholipid metabolism - Demequina capsici
KEGG pathway dcp00564
Organism: Demequina capsici (Prokaryotes > Bacteria > Actinomycetota > Demequina)
Derived from the reference map by orthology, which does not show that the pathway is active here.
Class: Metabolism > Lipid metabolism

Reactions
- Phosphatidate => CDP-diacylglycerol. CTP + Phosphatidate <=> Diphosphate + CDP-diacylglycerol (R01799, EC 2.7.7.41). Catalysed by phosphatidate cytidylyltransferase: RN607_08780.
- 1,2-Diacyl-sn-glycerol => Phosphatidate. ATP + 1,2-Diacyl-sn-glycerol <=> ADP + Phosphatidate (R02240, EC 2.7.1.107). Catalysed by diacylglycerol kinase (ATP): RN607_06785.
- sn-Glycero-3-phosphocholine => sn-Glycerol 3-phosphate + Choline. sn-Glycero-3-phosphocholine + H2O <=> Choline + sn-Glycerol 3-phosphate (R01030, EC 3.1.4.46). Catalysed by glycerophosphoryl diester phosphodiesterase: RN607_07315, RN607_08740.
- sn-Glycerol 3-phosphate <=> Glycerone phosphate. sn-Glycerol 3-phosphate + NAD+ <=> Glycerone phosphate + NADH + H+ (R00842, EC 1.1.1.94). Catalysed by glycerol-3-phosphate dehydrogenase (NAD(P)+): RN607_04425.
- 1-Acyl-sn-glycerol 3-phosphate => Phosphatidate. Phosphatidate + CoA <=> 1-Acyl-sn-glycerol 3-phosphate + Acyl-CoA (R02241, EC 2.3.1.51). Catalysed by 1-acyl-sn-glycerol-3-phosphate acyltransferase: RN607_06130, RN607_07325.
- sn-Glycerol 3-phosphate <=> Glycerone phosphate. sn-Glycerol 3-phosphate + NADP+ <=> Glycerone phosphate + NADPH + H+ (R00844, EC 1.1.1.94). Catalysed by glycerol-3-phosphate dehydrogenase (NAD(P)+): RN607_04425.
- sn-Glycerol 3-phosphate <=> Glycerone phosphate. sn-Glycerol 3-phosphate + FAD <=> Glycerone phosphate + FADH2 (R00848, EC 1.1.5.3). Catalysed by glycerol-3-phosphate dehydrogenase: RN607_09385.
- sn-Glycero-3-phosphoethanolamine => Ethanolamine + sn-Glycerol 3-phosphate. sn-Glycero-3-phosphoethanolamine + H2O <=> Ethanolamine + sn-Glycerol 3-phosphate (R01470, EC 3.1.4.46). Catalysed by glycerophosphoryl diester phosphodiesterase: RN607_07315, RN607_08740.
- CDP-diacylglycerol => Phosphatidylglycerophosphate. CDP-diacylglycerol + sn-Glycerol 3-phosphate <=> CMP + Phosphatidylglycerophosphate (R01801, EC 2.7.8.5). Catalysed by CDP-diacylglycerol---glycerol-3-phosphate 3-phosphatidyltransferase: pgsA (RN607_08595).
- CDP-diacylglycerol + Phosphatidylglycerol => Cardiolipin. Phosphatidylglycerol + CDP-diacylglycerol <=> Cardiolipin + CMP (R02030, EC 2.7.8.41). Catalysed by cardiolipin synthase (CMP-forming): RN607_06850.
